Hydrogen sulfide biosynthesis in Szabonella alba

Class: Sulfur metabolism. Proteins placed by automatic annotation (unreviewed entries).

Sub-pathway: sulfite from sulfate
Step 1 of 3: sulfate adenylyltransferase (EC 2.7.7.4). Genes: cysD (JL811_19235, A0A8K0Y2G6)
  sulfate + ATP + H(+) = adenosine 5'-phosphosulfate + diphosphate [RHEA:18133]
Step 1 of 3: sulfate adenylyltransferase (EC 2.7.7.4); adenylyl-sulfate kinase (EC 2.7.1.25). Genes: cysN (JL811_19230, A0A8K0Y1W4)
  sulfate + ATP + H(+) = adenosine 5'-phosphosulfate + diphosphate [RHEA:18133]
  adenosine 5'-phosphosulfate + ATP = 3'-phosphoadenylyl sulfate + ADP + H(+) [RHEA:24152]
